# Oropetium_20150105_15375 targets (part 4 of 5)

Organism: Oropetium thomaeum
Source: PlantRegMap
Method: promoter scan with the factor's binding motif, no further support

Genes with the motif in their promoter, continued:
Oropetium_20150105_17382, Oropetium_20150105_17386, Oropetium_20150105_17392, Oropetium_20150105_17397, Oropetium_20150105_17417, Oropetium_20150105_17424, Oropetium_20150105_17431, Oropetium_20150105_17444, Oropetium_20150105_17448, Oropetium_20150105_17452, Oropetium_20150105_17458, Oropetium_20150105_17464, Oropetium_20150105_17493, Oropetium_20150105_17497, Oropetium_20150105_17501, Oropetium_20150105_17503, Oropetium_20150105_17504, Oropetium_20150105_17506, Oropetium_20150105_17507, Oropetium_20150105_17519, Oropetium_20150105_17543, Oropetium_20150105_17546, Oropetium_20150105_17549, Oropetium_20150105_17551, Oropetium_20150105_17563,
Oropetium_20150105_17570, Oropetium_20150105_17574, Oropetium_20150105_17594, Oropetium_20150105_17595, Oropetium_20150105_17596, Oropetium_20150105_17609, Oropetium_20150105_17610, Oropetium_20150105_17620, Oropetium_20150105_17629, Oropetium_20150105_17639, Oropetium_20150105_17640, Oropetium_20150105_17649, Oropetium_20150105_17658, Oropetium_20150105_17663, Oropetium_20150105_17664, Oropetium_20150105_17672, Oropetium_20150105_17679, Oropetium_20150105_17703, Oropetium_20150105_17720, Oropetium_20150105_17732, Oropetium_20150105_17740, Oropetium_20150105_17744, Oropetium_20150105_17745, Oropetium_20150105_17749, Oropetium_20150105_17750,
Oropetium_20150105_17751, Oropetium_20150105_17756, Oropetium_20150105_17757, Oropetium_20150105_17764, Oropetium_20150105_17770, Oropetium_20150105_17773, Oropetium_20150105_17775, Oropetium_20150105_17776, Oropetium_20150105_17778, Oropetium_20150105_17784, Oropetium_20150105_17801, Oropetium_20150105_17802, Oropetium_20150105_17803, Oropetium_20150105_17822, Oropetium_20150105_17824, Oropetium_20150105_17826, Oropetium_20150105_17827, Oropetium_20150105_17828, Oropetium_20150105_17829, Oropetium_20150105_17832, Oropetium_20150105_17838, Oropetium_20150105_17839, Oropetium_20150105_17849, Oropetium_20150105_17854, Oropetium_20150105_17856,
Oropetium_20150105_17862, Oropetium_20150105_17866, Oropetium_20150105_17873, Oropetium_20150105_17881, Oropetium_20150105_17883, Oropetium_20150105_17889, Oropetium_20150105_17900, Oropetium_20150105_17904, Oropetium_20150105_17905, Oropetium_20150105_17924, Oropetium_20150105_17925, Oropetium_20150105_17927, Oropetium_20150105_17932, Oropetium_20150105_17944, Oropetium_20150105_17947, Oropetium_20150105_17950, Oropetium_20150105_17955, Oropetium_20150105_17956, Oropetium_20150105_17969, Oropetium_20150105_17978, Oropetium_20150105_17981, Oropetium_20150105_17984, Oropetium_20150105_17993, Oropetium_20150105_17997, Oropetium_20150105_17999,
Oropetium_20150105_18000, Oropetium_20150105_18012, Oropetium_20150105_18019, Oropetium_20150105_18049, Oropetium_20150105_18050, Oropetium_20150105_18057, Oropetium_20150105_18058, Oropetium_20150105_18061, Oropetium_20150105_18064, Oropetium_20150105_18076, Oropetium_20150105_18080, Oropetium_20150105_18083, Oropetium_20150105_18086, Oropetium_20150105_18087, Oropetium_20150105_18090, Oropetium_20150105_18098, Oropetium_20150105_18099, Oropetium_20150105_18110, Oropetium_20150105_18112, Oropetium_20150105_18122, Oropetium_20150105_18130, Oropetium_20150105_18131, Oropetium_20150105_18144, Oropetium_20150105_18150, Oropetium_20150105_18152,
Oropetium_20150105_18158, Oropetium_20150105_18160, Oropetium_20150105_18163, Oropetium_20150105_18164, Oropetium_20150105_18166, Oropetium_20150105_18171, Oropetium_20150105_18173, Oropetium_20150105_18176, Oropetium_20150105_18178, Oropetium_20150105_18182, Oropetium_20150105_18184, Oropetium_20150105_18188, Oropetium_20150105_18197, Oropetium_20150105_18198, Oropetium_20150105_18199, Oropetium_20150105_18200, Oropetium_20150105_18213, Oropetium_20150105_18223, Oropetium_20150105_18224, Oropetium_20150105_18226, Oropetium_20150105_18228, Oropetium_20150105_18232, Oropetium_20150105_18236, Oropetium_20150105_18242, Oropetium_20150105_18247,
Oropetium_20150105_18248, Oropetium_20150105_18249, Oropetium_20150105_18251, Oropetium_20150105_18263, Oropetium_20150105_18264, Oropetium_20150105_18266, Oropetium_20150105_18270, Oropetium_20150105_18275, Oropetium_20150105_18278, Oropetium_20150105_18281, Oropetium_20150105_18289, Oropetium_20150105_18303, Oropetium_20150105_18312, Oropetium_20150105_18321, Oropetium_20150105_18324, Oropetium_20150105_18325, Oropetium_20150105_18327, Oropetium_20150105_18330, Oropetium_20150105_18343, Oropetium_20150105_18351, Oropetium_20150105_18352, Oropetium_20150105_18358, Oropetium_20150105_18366, Oropetium_20150105_18369, Oropetium_20150105_18373,
Oropetium_20150105_18374, Oropetium_20150105_18379, Oropetium_20150105_18380, Oropetium_20150105_18381, Oropetium_20150105_18386, Oropetium_20150105_18389, Oropetium_20150105_18393, Oropetium_20150105_18398, Oropetium_20150105_18399, Oropetium_20150105_18405, Oropetium_20150105_18421, Oropetium_20150105_18427, Oropetium_20150105_18428, Oropetium_20150105_18431, Oropetium_20150105_18435, Oropetium_20150105_18437, Oropetium_20150105_18438, Oropetium_20150105_18442, Oropetium_20150105_18465, Oropetium_20150105_18468, Oropetium_20150105_18488, Oropetium_20150105_18499, Oropetium_20150105_18500, Oropetium_20150105_18515, Oropetium_20150105_18521,
Oropetium_20150105_18547, Oropetium_20150105_18548, Oropetium_20150105_18551, Oropetium_20150105_18571, Oropetium_20150105_18572, Oropetium_20150105_18573, Oropetium_20150105_18580, Oropetium_20150105_18581, Oropetium_20150105_18584, Oropetium_20150105_18588, Oropetium_20150105_18601, Oropetium_20150105_18629, Oropetium_20150105_18633, Oropetium_20150105_18634, Oropetium_20150105_18639, Oropetium_20150105_18648, Oropetium_20150105_18656, Oropetium_20150105_18667, Oropetium_20150105_18677, Oropetium_20150105_18689, Oropetium_20150105_18694, Oropetium_20150105_18707, Oropetium_20150105_18713, Oropetium_20150105_18722, Oropetium_20150105_18741,
Oropetium_20150105_18756, Oropetium_20150105_18758, Oropetium_20150105_18772, Oropetium_20150105_18783, Oropetium_20150105_18788, Oropetium_20150105_18791, Oropetium_20150105_18806, Oropetium_20150105_18815, Oropetium_20150105_18819, Oropetium_20150105_18835, Oropetium_20150105_18839, Oropetium_20150105_18844, Oropetium_20150105_18848, Oropetium_20150105_18859, Oropetium_20150105_18860, Oropetium_20150105_18866, Oropetium_20150105_18881, Oropetium_20150105_18883, Oropetium_20150105_18889, Oropetium_20150105_18896, Oropetium_20150105_18900, Oropetium_20150105_18902, Oropetium_20150105_18914, Oropetium_20150105_18916, Oropetium_20150105_18934,
Oropetium_20150105_18938, Oropetium_20150105_18942, Oropetium_20150105_18943, Oropetium_20150105_18947, Oropetium_20150105_18948, Oropetium_20150105_18959, Oropetium_20150105_18960, Oropetium_20150105_18971, Oropetium_20150105_18972, Oropetium_20150105_18978, Oropetium_20150105_18987, Oropetium_20150105_18990, Oropetium_20150105_18991, Oropetium_20150105_18992, Oropetium_20150105_18993, Oropetium_20150105_18995, Oropetium_20150105_18996, Oropetium_20150105_18999, Oropetium_20150105_19004, Oropetium_20150105_19022, Oropetium_20150105_19026, Oropetium_20150105_19029, Oropetium_20150105_19048, Oropetium_20150105_19049, Oropetium_20150105_19050,
Oropetium_20150105_19055, Oropetium_20150105_19057, Oropetium_20150105_19063, Oropetium_20150105_19064, Oropetium_20150105_19066, Oropetium_20150105_19067, Oropetium_20150105_19071, Oropetium_20150105_19076, Oropetium_20150105_19078, Oropetium_20150105_19079, Oropetium_20150105_19080, Oropetium_20150105_19082, Oropetium_20150105_19088, Oropetium_20150105_19094, Oropetium_20150105_19095, Oropetium_20150105_19109, Oropetium_20150105_19112, Oropetium_20150105_19129, Oropetium_20150105_19135, Oropetium_20150105_19139, Oropetium_20150105_19140, Oropetium_20150105_19142, Oropetium_20150105_19158, Oropetium_20150105_19167, Oropetium_20150105_19177,
Oropetium_20150105_19194, Oropetium_20150105_19195, Oropetium_20150105_19224, Oropetium_20150105_19225, Oropetium_20150105_19229, Oropetium_20150105_19230, Oropetium_20150105_19233, Oropetium_20150105_19234, Oropetium_20150105_19235, Oropetium_20150105_19244, Oropetium_20150105_19251, Oropetium_20150105_19253, Oropetium_20150105_19257, Oropetium_20150105_19258, Oropetium_20150105_19262, Oropetium_20150105_19264, Oropetium_20150105_19269, Oropetium_20150105_19270, Oropetium_20150105_19278, Oropetium_20150105_19279, Oropetium_20150105_19283, Oropetium_20150105_19286, Oropetium_20150105_19309, Oropetium_20150105_19324, Oropetium_20150105_19327,
Oropetium_20150105_19332, Oropetium_20150105_19339, Oropetium_20150105_19356, Oropetium_20150105_19361, Oropetium_20150105_19374, Oropetium_20150105_19392, Oropetium_20150105_19395, Oropetium_20150105_19398, Oropetium_20150105_19411, Oropetium_20150105_19434, Oropetium_20150105_19445, Oropetium_20150105_19450, Oropetium_20150105_19460, Oropetium_20150105_19470, Oropetium_20150105_19483, Oropetium_20150105_19487, Oropetium_20150105_19488, Oropetium_20150105_19516, Oropetium_20150105_19521, Oropetium_20150105_19546, Oropetium_20150105_19550, Oropetium_20150105_19556, Oropetium_20150105_19562, Oropetium_20150105_19568, Oropetium_20150105_19577,
Oropetium_20150105_19588, Oropetium_20150105_19591, Oropetium_20150105_19602, Oropetium_20150105_19616, Oropetium_20150105_19617, Oropetium_20150105_19621, Oropetium_20150105_19638, Oropetium_20150105_19641, Oropetium_20150105_19666, Oropetium_20150105_19667, Oropetium_20150105_19681, Oropetium_20150105_19693, Oropetium_20150105_19700, Oropetium_20150105_19708, Oropetium_20150105_19714, Oropetium_20150105_19720, Oropetium_20150105_19729, Oropetium_20150105_19749, Oropetium_20150105_19752, Oropetium_20150105_19753, Oropetium_20150105_19759, Oropetium_20150105_19762, Oropetium_20150105_19764, Oropetium_20150105_19766, Oropetium_20150105_19794,
Oropetium_20150105_19796, Oropetium_20150105_19797, Oropetium_20150105_19804, Oropetium_20150105_19805, Oropetium_20150105_19807, Oropetium_20150105_19808, Oropetium_20150105_19809, Oropetium_20150105_19818, Oropetium_20150105_19830, Oropetium_20150105_19836, Oropetium_20150105_19839, Oropetium_20150105_19841, Oropetium_20150105_19850, Oropetium_20150105_19851, Oropetium_20150105_19852, Oropetium_20150105_19859, Oropetium_20150105_19862, Oropetium_20150105_19864, Oropetium_20150105_19871, Oropetium_20150105_19886, Oropetium_20150105_19895, Oropetium_20150105_19908, Oropetium_20150105_19911, Oropetium_20150105_19926, Oropetium_20150105_19931,
Oropetium_20150105_19942, Oropetium_20150105_19943, Oropetium_20150105_19961, Oropetium_20150105_19962, Oropetium_20150105_19966, Oropetium_20150105_19967, Oropetium_20150105_19968, Oropetium_20150105_19970, Oropetium_20150105_19975, Oropetium_20150105_19976, Oropetium_20150105_19979, Oropetium_20150105_19983, Oropetium_20150105_19987, Oropetium_20150105_19988, Oropetium_20150105_19990, Oropetium_20150105_20006, Oropetium_20150105_20008, Oropetium_20150105_20020, Oropetium_20150105_20026, Oropetium_20150105_20029, Oropetium_20150105_20035, Oropetium_20150105_20039, Oropetium_20150105_20047, Oropetium_20150105_20052, Oropetium_20150105_20054,
Oropetium_20150105_20059, Oropetium_20150105_20090, Oropetium_20150105_20093, Oropetium_20150105_20094, Oropetium_20150105_20099, Oropetium_20150105_20103, Oropetium_20150105_20104, Oropetium_20150105_20111, Oropetium_20150105_20116, Oropetium_20150105_20118, Oropetium_20150105_20126, Oropetium_20150105_20130, Oropetium_20150105_20133, Oropetium_20150105_20147, Oropetium_20150105_20149, Oropetium_20150105_20151, Oropetium_20150105_20153, Oropetium_20150105_20158, Oropetium_20150105_20162, Oropetium_20150105_20163, Oropetium_20150105_20173, Oropetium_20150105_20176, Oropetium_20150105_20177, Oropetium_20150105_20188, Oropetium_20150105_20189,
Oropetium_20150105_20190, Oropetium_20150105_20193, Oropetium_20150105_20194, Oropetium_20150105_20203, Oropetium_20150105_20220, Oropetium_20150105_20221, Oropetium_20150105_20225, Oropetium_20150105_20229, Oropetium_20150105_20246, Oropetium_20150105_20266, Oropetium_20150105_20280, Oropetium_20150105_20281, Oropetium_20150105_20296, Oropetium_20150105_20297, Oropetium_20150105_20300, Oropetium_20150105_20302, Oropetium_20150105_20303, Oropetium_20150105_20311, Oropetium_20150105_20315, Oropetium_20150105_20321, Oropetium_20150105_20327, Oropetium_20150105_20330, Oropetium_20150105_20336, Oropetium_20150105_20340, Oropetium_20150105_20349,
Oropetium_20150105_20350, Oropetium_20150105_20353, Oropetium_20150105_20370, Oropetium_20150105_20373, Oropetium_20150105_20379, Oropetium_20150105_20381, Oropetium_20150105_20387, Oropetium_20150105_20392, Oropetium_20150105_20394, Oropetium_20150105_20396, Oropetium_20150105_20415, Oropetium_20150105_20416, Oropetium_20150105_20420, Oropetium_20150105_20434, Oropetium_20150105_20435, Oropetium_20150105_20445, Oropetium_20150105_20452, Oropetium_20150105_20463, Oropetium_20150105_20469, Oropetium_20150105_20476, Oropetium_20150105_20478, Oropetium_20150105_20479, Oropetium_20150105_20486, Oropetium_20150105_20506, Oropetium_20150105_20509,
Oropetium_20150105_20542, Oropetium_20150105_20544, Oropetium_20150105_20549, Oropetium_20150105_20554, Oropetium_20150105_20564, Oropetium_20150105_20565, Oropetium_20150105_20566, Oropetium_20150105_20570, Oropetium_20150105_20572, Oropetium_20150105_20575, Oropetium_20150105_20581, Oropetium_20150105_20582, Oropetium_20150105_20611, Oropetium_20150105_20614, Oropetium_20150105_20625, Oropetium_20150105_20626, Oropetium_20150105_20630, Oropetium_20150105_20635, Oropetium_20150105_20639, Oropetium_20150105_20641, Oropetium_20150105_20644, Oropetium_20150105_20652, Oropetium_20150105_20660, Oropetium_20150105_20663, Oropetium_20150105_20668,
Oropetium_20150105_20675, Oropetium_20150105_20681, Oropetium_20150105_20682, Oropetium_20150105_20687, Oropetium_20150105_20688, Oropetium_20150105_20695, Oropetium_20150105_20698, Oropetium_20150105_20699, Oropetium_20150105_20708, Oropetium_20150105_20717, Oropetium_20150105_20718, Oropetium_20150105_20732, Oropetium_20150105_20746, Oropetium_20150105_20754, Oropetium_20150105_20755, Oropetium_20150105_20763, Oropetium_20150105_20773, Oropetium_20150105_20783, Oropetium_20150105_20790, Oropetium_20150105_20800, Oropetium_20150105_20811, Oropetium_20150105_20823, Oropetium_20150105_20828, Oropetium_20150105_20831, Oropetium_20150105_20832,
Oropetium_20150105_20835, Oropetium_20150105_20837, Oropetium_20150105_20842, Oropetium_20150105_20844, Oropetium_20150105_20848, Oropetium_20150105_20850, Oropetium_20150105_20853, Oropetium_20150105_20867, Oropetium_20150105_20879, Oropetium_20150105_20885, Oropetium_20150105_20887, Oropetium_20150105_20888, Oropetium_20150105_20890, Oropetium_20150105_20893, Oropetium_20150105_20895, Oropetium_20150105_20897, Oropetium_20150105_20909, Oropetium_20150105_20914, Oropetium_20150105_20919, Oropetium_20150105_20924, Oropetium_20150105_20927, Oropetium_20150105_20928, Oropetium_20150105_20931, Oropetium_20150105_20932, Oropetium_20150105_20935,
Oropetium_20150105_20940, Oropetium_20150105_20941, Oropetium_20150105_20944, Oropetium_20150105_20948, Oropetium_20150105_20949, Oropetium_20150105_20951, Oropetium_20150105_20957, Oropetium_20150105_20958, Oropetium_20150105_20960, Oropetium_20150105_20962, Oropetium_20150105_20974, Oropetium_20150105_20976, Oropetium_20150105_20981, Oropetium_20150105_20985, Oropetium_20150105_20991, Oropetium_20150105_20996, Oropetium_20150105_20999, Oropetium_20150105_21007, Oropetium_20150105_21008, Oropetium_20150105_21015, Oropetium_20150105_21016, Oropetium_20150105_21018, Oropetium_20150105_21028, Oropetium_20150105_21030, Oropetium_20150105_21031,
Oropetium_20150105_21039, Oropetium_20150105_21041, Oropetium_20150105_21049, Oropetium_20150105_21052, Oropetium_20150105_21073, Oropetium_20150105_21077, Oropetium_20150105_21078, Oropetium_20150105_21079, Oropetium_20150105_21080, Oropetium_20150105_21081, Oropetium_20150105_21094, Oropetium_20150105_21101, Oropetium_20150105_21109, Oropetium_20150105_21111, Oropetium_20150105_21112, Oropetium_20150105_21134, Oropetium_20150105_21148, Oropetium_20150105_21155, Oropetium_20150105_21170, Oropetium_20150105_21175, Oropetium_20150105_21180, Oropetium_20150105_21192, Oropetium_20150105_21208, Oropetium_20150105_21221, Oropetium_20150105_21236,
Oropetium_20150105_21244, Oropetium_20150105_21248, Oropetium_20150105_21262, Oropetium_20150105_21264, Oropetium_20150105_21272, Oropetium_20150105_21273, Oropetium_20150105_21274, Oropetium_20150105_21275, Oropetium_20150105_21277, Oropetium_20150105_21279, Oropetium_20150105_21282, Oropetium_20150105_21293, Oropetium_20150105_21295, Oropetium_20150105_21296, Oropetium_20150105_21298, Oropetium_20150105_21305, Oropetium_20150105_21306, Oropetium_20150105_21307, Oropetium_20150105_21308, Oropetium_20150105_21311, Oropetium_20150105_21314, Oropetium_20150105_21321, Oropetium_20150105_21325, Oropetium_20150105_21326, Oropetium_20150105_21329,
Oropetium_20150105_21330, Oropetium_20150105_21336, Oropetium_20150105_21338, Oropetium_20150105_21343, Oropetium_20150105_21345, Oropetium_20150105_21347, Oropetium_20150105_21348, Oropetium_20150105_21351, Oropetium_20150105_21364, Oropetium_20150105_21366, Oropetium_20150105_21367, Oropetium_20150105_21368, Oropetium_20150105_21372, Oropetium_20150105_21375, Oropetium_20150105_21380, Oropetium_20150105_21381, Oropetium_20150105_21388, Oropetium_20150105_21400, Oropetium_20150105_21402, Oropetium_20150105_21408, Oropetium_20150105_21409, Oropetium_20150105_21410, Oropetium_20150105_21412, Oropetium_20150105_21421, Oropetium_20150105_21427,
Oropetium_20150105_21428, Oropetium_20150105_21429, Oropetium_20150105_21430, Oropetium_20150105_21432, Oropetium_20150105_21435, Oropetium_20150105_21438, Oropetium_20150105_21444, Oropetium_20150105_21446, Oropetium_20150105_21450, Oropetium_20150105_21452, Oropetium_20150105_21453, Oropetium_20150105_21458, Oropetium_20150105_21459, Oropetium_20150105_21461, Oropetium_20150105_21462, Oropetium_20150105_21470, Oropetium_20150105_21476, Oropetium_20150105_21477, Oropetium_20150105_21483, Oropetium_20150105_21507, Oropetium_20150105_21511, Oropetium_20150105_21512, Oropetium_20150105_21527, Oropetium_20150105_21536, Oropetium_20150105_21540,
Oropetium_20150105_21547, Oropetium_20150105_21548, Oropetium_20150105_21555, Oropetium_20150105_21556, Oropetium_20150105_21562, Oropetium_20150105_21564, Oropetium_20150105_21565, Oropetium_20150105_21568, Oropetium_20150105_21570, Oropetium_20150105_21575, Oropetium_20150105_21580, Oropetium_20150105_21585, Oropetium_20150105_21592, Oropetium_20150105_21595, Oropetium_20150105_21601, Oropetium_20150105_21602, Oropetium_20150105_21603, Oropetium_20150105_21605, Oropetium_20150105_21611, Oropetium_20150105_21615, Oropetium_20150105_21637, Oropetium_20150105_21641, Oropetium_20150105_21642, Oropetium_20150105_21643, Oropetium_20150105_21645,
Oropetium_20150105_21646, Oropetium_20150105_21647, Oropetium_20150105_21651, Oropetium_20150105_21652, Oropetium_20150105_21653, Oropetium_20150105_21659, Oropetium_20150105_21665, Oropetium_20150105_21679, Oropetium_20150105_21682, Oropetium_20150105_21702, Oropetium_20150105_21706, Oropetium_20150105_21707, Oropetium_20150105_21708, Oropetium_20150105_21710, Oropetium_20150105_21735, Oropetium_20150105_21746, Oropetium_20150105_21757, Oropetium_20150105_21775, Oropetium_20150105_21787, Oropetium_20150105_21804, Oropetium_20150105_21805, Oropetium_20150105_21806, Oropetium_20150105_21812, Oropetium_20150105_21817, Oropetium_20150105_21828,
Oropetium_20150105_21833, Oropetium_20150105_21839, Oropetium_20150105_21840, Oropetium_20150105_21850, Oropetium_20150105_21853, Oropetium_20150105_21854, Oropetium_20150105_21856, Oropetium_20150105_21861, Oropetium_20150105_21862, Oropetium_20150105_21863, Oropetium_20150105_21866, Oropetium_20150105_21881, Oropetium_20150105_21883, Oropetium_20150105_21925, Oropetium_20150105_21927, Oropetium_20150105_21928, Oropetium_20150105_21932, Oropetium_20150105_21933, Oropetium_20150105_21939, Oropetium_20150105_21942, Oropetium_20150105_21946, Oropetium_20150105_21948, Oropetium_20150105_21950, Oropetium_20150105_21951, Oropetium_20150105_21952,
Oropetium_20150105_21956, Oropetium_20150105_21958, Oropetium_20150105_21959, Oropetium_20150105_21961, Oropetium_20150105_21965, Oropetium_20150105_21976, Oropetium_20150105_21981, Oropetium_20150105_21991, Oropetium_20150105_22008, Oropetium_20150105_22022, Oropetium_20150105_22030, Oropetium_20150105_22041, Oropetium_20150105_22048, Oropetium_20150105_22051, Oropetium_20150105_22057, Oropetium_20150105_22061, Oropetium_20150105_22073, Oropetium_20150105_22076, Oropetium_20150105_22078, Oropetium_20150105_22081, Oropetium_20150105_22082, Oropetium_20150105_22083, Oropetium_20150105_22086, Oropetium_20150105_22089, Oropetium_20150105_22097,
Oropetium_20150105_22107, Oropetium_20150105_22108, Oropetium_20150105_22113, Oropetium_20150105_22115, Oropetium_20150105_22119, Oropetium_20150105_22122, Oropetium_20150105_22125, Oropetium_20150105_22126, Oropetium_20150105_22140, Oropetium_20150105_22147, Oropetium_20150105_22155, Oropetium_20150105_22157, Oropetium_20150105_22158, Oropetium_20150105_22159, Oropetium_20150105_22162, Oropetium_20150105_22164, Oropetium_20150105_22165, Oropetium_20150105_22176, Oropetium_20150105_22185, Oropetium_20150105_22189, Oropetium_20150105_22190, Oropetium_20150105_22191, Oropetium_20150105_22195, Oropetium_20150105_22199, Oropetium_20150105_22201,
Oropetium_20150105_22204, Oropetium_20150105_22206, Oropetium_20150105_22207, Oropetium_20150105_22212, Oropetium_20150105_22221, Oropetium_20150105_22223, Oropetium_20150105_22224, Oropetium_20150105_22225, Oropetium_20150105_22230, Oropetium_20150105_22233, Oropetium_20150105_22242, Oropetium_20150105_22247, Oropetium_20150105_22248, Oropetium_20150105_22257, Oropetium_20150105_22258, Oropetium_20150105_22261, Oropetium_20150105_22265, Oropetium_20150105_22267, Oropetium_20150105_22272, Oropetium_20150105_22277, Oropetium_20150105_22298, Oropetium_20150105_22301, Oropetium_20150105_22311, Oropetium_20150105_22315, Oropetium_20150105_22321,
Oropetium_20150105_22328, Oropetium_20150105_22339, Oropetium_20150105_22347, Oropetium_20150105_22349, Oropetium_20150105_22354, Oropetium_20150105_22376, Oropetium_20150105_22377, Oropetium_20150105_22381, Oropetium_20150105_22397, Oropetium_20150105_22398, Oropetium_20150105_22404, Oropetium_20150105_22407, Oropetium_20150105_22413, Oropetium_20150105_22421, Oropetium_20150105_22422, Oropetium_20150105_22424, Oropetium_20150105_22427, Oropetium_20150105_22431, Oropetium_20150105_22435, Oropetium_20150105_22437, Oropetium_20150105_22444, Oropetium_20150105_22451, Oropetium_20150105_22461, Oropetium_20150105_22470, Oropetium_20150105_22473,
Oropetium_20150105_22474, Oropetium_20150105_22487, Oropetium_20150105_22489, Oropetium_20150105_22493, Oropetium_20150105_22505, Oropetium_20150105_22510, Oropetium_20150105_22523, Oropetium_20150105_22528, Oropetium_20150105_22532, Oropetium_20150105_22533, Oropetium_20150105_22534, Oropetium_20150105_22537, Oropetium_20150105_22538, Oropetium_20150105_22542, Oropetium_20150105_22551, Oropetium_20150105_22557, Oropetium_20150105_22561, Oropetium_20150105_22562, Oropetium_20150105_22569, Oropetium_20150105_22589, Oropetium_20150105_22592, Oropetium_20150105_22593, Oropetium_20150105_22602, Oropetium_20150105_22625, Oropetium_20150105_22628,
Oropetium_20150105_22631, Oropetium_20150105_22636, Oropetium_20150105_22648, Oropetium_20150105_22650, Oropetium_20150105_22651, Oropetium_20150105_22652, Oropetium_20150105_22654, Oropetium_20150105_22658, Oropetium_20150105_22660, Oropetium_20150105_22667, Oropetium_20150105_22669, Oropetium_20150105_22670, Oropetium_20150105_22676, Oropetium_20150105_22680, Oropetium_20150105_22694, Oropetium_20150105_22697, Oropetium_20150105_22713, Oropetium_20150105_22715, Oropetium_20150105_22723, Oropetium_20150105_22725, Oropetium_20150105_22726, Oropetium_20150105_22743, Oropetium_20150105_22745, Oropetium_20150105_22753, Oropetium_20150105_22755,
Oropetium_20150105_22762, Oropetium_20150105_22763, Oropetium_20150105_22765, Oropetium_20150105_22768, Oropetium_20150105_22774, Oropetium_20150105_22775, Oropetium_20150105_22779, Oropetium_20150105_22780, Oropetium_20150105_22785, Oropetium_20150105_22792, Oropetium_20150105_22793, Oropetium_20150105_22794, Oropetium_20150105_22795, Oropetium_20150105_22815, Oropetium_20150105_22817, Oropetium_20150105_22823, Oropetium_20150105_22840, Oropetium_20150105_22843, Oropetium_20150105_22860, Oropetium_20150105_22864, Oropetium_20150105_22870, Oropetium_20150105_22873, Oropetium_20150105_22875, Oropetium_20150105_22878, Oropetium_20150105_22883,
Oropetium_20150105_22884, Oropetium_20150105_22902, Oropetium_20150105_22911, Oropetium_20150105_22938, Oropetium_20150105_22944, Oropetium_20150105_22957, Oropetium_20150105_22958, Oropetium_20150105_22959, Oropetium_20150105_22981, Oropetium_20150105_22988, Oropetium_20150105_22989, Oropetium_20150105_22998, Oropetium_20150105_23005, Oropetium_20150105_23014, Oropetium_20150105_23016, Oropetium_20150105_23023, Oropetium_20150105_23030, Oropetium_20150105_23044, Oropetium_20150105_23047, Oropetium_20150105_23051, Oropetium_20150105_23060, Oropetium_20150105_23062, Oropetium_20150105_23066, Oropetium_20150105_23068, Oropetium_20150105_23072
